Pathway: Protein export - Moraxella canis
KEGG pathway mcah03060
Organism: Moraxella canis (Prokaryotes > Bacteria > other Gammaproteobacteria > Moraxella)
The steps and any description are KEGG's general ones. This genome's genes are matched to them by orthology.
Only part of this genome's gene assignments is listed here.
Class: Genetic Information Processing > Folding, sorting and degradation

Genes:
secA (U0021_06075): preprotein translocase subunit SecA [K03070; EC 7.4.2.8]
secB (U0021_01775): preprotein translocase subunit SecB [K03071]
secE (U0021_06265): preprotein translocase subunit SecE [K03073]
secF (U0021_00490): preprotein translocase subunit SecF [K03074]
secG (U0021_04215): preprotein translocase subunit SecG [K03075]
secY (U0021_03235): preprotein translocase subunit SecY [K03076]
lepB (U0021_03880): signal peptidase I [K03100; EC 3.4.21.89]
lspA (U0021_07560): signal peptidase II [K03101; EC 3.4.23.36]
ffh (U0021_02140): signal recognition particle subunit SRP54 [K03106; EC 3.6.5.4]
ftsY (U0021_00310): fused signal recognition particle receptor [K03110]
tatA (U0021_05580): sec-independent protein translocase protein TatA [K03116]
tatB (U0021_05575): sec-independent protein translocase protein TatB [K03117]
tatC (U0021_05570): sec-independent protein translocase protein TatC [K03118]
yajC (U0021_00480): preprotein translocase subunit YajC [K03210]
yidC (U0021_04905): YidC/Oxa1 family membrane protein insertase [K03217]
